Organism: Thioflavicoccus mobilis 8321. Proteins placed by automatic annotation (unreviewed entries).

Sub-pathway: L-histidine from 5-phospho-alpha-D-ribose 1-diphosphate
Step 1 of 9: ATP phosphoribosyltransferase (EC 2.4.2.17). Genes: hisG (Thimo_1261, L0GTI1), hisG (Thimo_2749, L0H1J7)
  1-(5-phospho-beta-D-ribosyl)-ATP + diphosphate = 5-phospho-alpha-D-ribose 1-diphosphate + ATP [RHEA:18473]
Step 2 of 9: phosphoribosyl-ATP diphosphatase (EC 3.6.1.31). Genes: hisE (Thimo_1849, L0GXR3)
  1-(5-phospho-beta-D-ribosyl)-ATP + H2O = 1-(5-phospho-beta-D-ribosyl)-5'-AMP + diphosphate + H(+) [RHEA:22828]
Step 3 of 9: phosphoribosyl-AMP cyclohydrolase (EC 3.5.4.19); phosphoribosyl-ATP diphosphatase (EC 3.6.1.31). Genes: hisI (Thimo_1848, L0GXA7)
  1-(5-phospho-beta-D-ribosyl)-5'-AMP + H2O = 1-(5-phospho-beta-D-ribosyl)-5-[(5-phospho-beta-D-ribosylamino)methylideneamino]imidazole-4-carboxamide [RHEA:20049]
  1-(5-phospho-beta-D-ribosyl)-ATP + H2O = 1-(5-phospho-beta-D-ribosyl)-5'-AMP + diphosphate + H(+) [RHEA:22828]
Step 4 of 9: 1-(5-phosphoribosyl)-5-[(5-phosphoribosylamino)methylideneamino]imidazole-4-carboxamide isomerase (EC 5.3.1.16). Genes: hisA (Thimo_1847, L0GZ06)
  1-(5-phospho-beta-D-ribosyl)-5-[(5-phospho-beta-D-ribosylamino)methylideneamino]imidazole-4-carboxamide = 5-[(5-phospho-1-deoxy-D-ribulos-1-ylimino)methylamino]-1-(5-phospho-beta-D-ribosyl)imidazole-4-carboxamide [RHEA:15469]
Step 5 of 9: imidazole glycerol-phosphate synthase (EC 4.3.2.10); glutaminase (EC 3.5.1.2). Genes: hisH (Thimo_1857, L0GZ15)
  5-[(5-phospho-1-deoxy-D-ribulos-1-ylimino)methylamino]-1-(5-phospho-beta-D-ribosyl)imidazole-4-carboxamide + L-glutamine = D-erythro-1-(imidazol-4-yl)glycerol 3-phosphate + 5-amino-1-(5-phospho-beta-D-ribosyl)imidazole-4-carboxamide + L-glutamate + H(+) [RHEA:24793]
  L-glutamine + H2O = L-glutamate + NH4(+) [RHEA:15889]
Step 6 of 9: imidazoleglycerol-phosphate dehydratase (EC 4.2.1.19). Genes: hisB (Thimo_1846, L0GZ77)
  D-erythro-1-(imidazol-4-yl)glycerol 3-phosphate = 3-(imidazol-4-yl)-2-oxopropyl phosphate + H2O [RHEA:11040]
Step 7 of 9: histidinol-phosphate transaminase (EC 2.6.1.9). Genes: hisC (Thimo_1303, L0GXJ7), hisC (Thimo_2747, L0H066)
  L-histidinol phosphate + 2-oxoglutarate = 3-(imidazol-4-yl)-2-oxopropyl phosphate + L-glutamate [RHEA:23744]
Step 9 of 9: histidinol dehydrogenase (EC 1.1.1.23). Genes: hisD (Thimo_2748, L0GXG0)
  L-histidinol + 2 NAD(+) + H2O = L-histidine + 2 NADH + 3 H(+) [RHEA:20641]

Not placed at a step:
Other members. Genes: hisZ (Thimo_2387, L0GWJ0)

Pathway: L-histidine biosynthesis (amino-acid biosynthesis) in Thioflavicoccus mobilis 8321.
